Organism: Olea europaea
Source: MapMan bin assignment (PLAZA 5.0)

Phosphofructokinase activities (11):
Oeu057706.1, Oeu051377.1, Oeu038820.2, Oeu042498.1, Oeu042531.1, Oeu005202.1, Oeu007155.1, Oeu048672.1, Oeu035767.1, Oeu051880.1, Oeu018241.1

Fructose-bisphosphate aldolase (3):
Oeu018720.1, Oeu019696.1, Oeu040532.1

Glyceraldehyde 3-phosphate dehydrogenase activities (5):
Oeu038666.2 Oeu037584.1 Oeu020315.1 Oeu021259.1 Oeu032638.1

Phosphoglycerate kinase (2):
Oeu019724.1, Oeu034978.2

Phosphoglycerate mutase (4):
Oeu021638.1, Oeu021640.1, Oeu042343.2, Oeu015035.1

Pyruvate kinase (4):
Oeu061716.1, Oeu060908.1, Oeu044039.1, Oeu061717.1

MapMan bin: Cellular respiration > glycolysis > cytosolic glycolysis
Identifier: 2.1.1
Parent bin: Cellular respiration > glycolysis
Child terms with annotated genes: Cellular respiration > glycolysis > cytosolic glycolysis > phosphofructokinase activities (11); Cellular respiration > glycolysis > cytosolic glycolysis > fructose-bisphosphate aldolase (FBA) (3); Cellular respiration > glycolysis > cytosolic glycolysis > glyceraldehyde 3-phosphate dehydrogenase activities (5); Cellular respiration > glycolysis > cytosolic glycolysis > phosphoglycerate kinase (2); Cellular respiration > glycolysis > cytosolic glycolysis > phosphoglycerate mutase (4); Cellular respiration > glycolysis > cytosolic glycolysis > pyruvate kinase (4)
